A KEGG organism pathway
Organism: Shouchella hunanensis (Prokaryotes > Bacteria > Bacilli > Shouchella)
The steps and any description are KEGG's general ones. This genome's genes are matched to them by orthology.

Genes:
* rpoB (PQ477_08400): DNA-directed RNA polymerase subunit beta [K03043; EC 2.7.7.6]
* rpoC (PQ477_08405): DNA-directed RNA polymerase subunit beta' [K03046; EC 2.7.7.6]
* PQ477_08575: DNA-directed RNA polymerase subunit alpha [K03040; EC 2.7.7.6]
* rpoZ (PQ477_20420): DNA-directed RNA polymerase subunit omega [K03060; EC 2.7.7.6]
* rpoE (PQ477_06375): DNA-directed RNA polymerase subunit delta [K03048]

This pathway is RNA polymerase - Shouchella hunanensis.
KEGG pathway shua03020
Class: Genetic Information Processing > Transcription
